Lipoprotein biosynthesis (N-acyl transfer) in Halanaerobium salsuginis

Class: Protein modification. Proteins placed by automatic annotation (unreviewed entries).

Member: apolipoprotein N-acyltransferase (EC 2.3.1.269). Genes: lnt (SAMN02983006_01654, A0A1I4JA07)
  N-terminal S-1,2-diacyl-sn-glyceryl-L-cysteinyl-[lipoprotein] + a glycerophospholipid = N-acyl-S-1,2-diacyl-sn-glyceryl-L-cysteinyl-[lipoprotein] + a 2-acyl-sn-glycero-3-phospholipid + H(+) [RHEA:48228]
